Glycogen synthesis

Organism: Sus scrofa
Source: Reactome R-SSC-3322077; GO: glycogen biosynthetic process (GO:0005978)

Inferred computationally, by protein orthology, from the curated human pathway; names of forms and residue numbers follow that pathway's proteins.

PMID: 22248338, 9806880, 18651836

Parent pathway: Glycogen metabolism

Steps, following the curated links (steps without a link are placed after those that make their inputs):

Step 1. UTP + D-glucose 1-phosphate => pyrophosphate + UDP-glucose
Inputs: UTP + H+ + G1P
Outputs: PPi + UDP-Glc
Compartment: cytosol
Enzyme or catalyst: 8xUGP2, UTP:glucose-1-phosphate uridylyltransferase activity (EC 2.7.7.9)
Where:
  G1P = alpha-D-glucose 1-phosphate(2-)
  UDP-Glc = UDP-alpha-D-glucose(2-)
  8xUGP2 = complex of 8 UGP2
PMID: 5348606, 5427280, 8631325
Follows, from another pathway: glycogen-glycogenin-2 + n orthophosphate => limit dextrin-glycogenin-2 + n D-glucose 1-phosphate [PYGL] (in Glycogen breakdown (glycogenolysis))
Leads to: step 12, step 7, step 2, step 15
Leads on, in another pathway, to: UDP-glucose is oxidised to UDP-glucuronate (in Formation of the active cofactor, UDP-glucuronate); PPA1 hydrolyzes pyrophosphate to orthophosphate (in Cytosolic tRNA aminoacylation)

Step 2. Autoglucosylation of GYG1 complexed with GYS1-a
Inputs: GYG1:GYS1-a tetramer + 8 UDP-Glc
Outputs: 8 UDP + 8 H+ + oligoGlc-GYG1:GYS1-a tetramer
Compartment: cytosol
Enzyme or catalyst: GYG1:GYS1-a tetramer, glycogenin glucosyltransferase activity (active unit: GYG1) (EC 2.4.1.186)
Where:
  GYG1:GYS1-a tetramer = complex of 2 GYG1, 2 GYS1, Mg2+
  oligoGlc-GYG1:GYS1-a tetramer = complex of 2 GYS1, 2 oligo((1,4)-alpha-glucosyl) GYG1, Mg2+
  oligo((1,4)-alpha-glucosyl) GYG1: with O4'-glucosyl-L-tyrosine at 195
PMID: 22248338, 20357282
Leads to: step 3

Step 3. GYS1 catalyzes the polyglucosylation of oligoGlc-GYG1
Inputs: oligoGlc-GYG1:GYS1-a tetramer + 8 UDP-Glc
Outputs: 8 UDP + polyGlc-GYG1:GYS1-a tetramer + 8 H+
Compartment: cytosol
Enzyme or catalyst: oligoGlc-GYG1:GYS1-a tetramer, alpha-1,4-glucan glucosyltransferase (UDP-glucose donor) activity (active unit: GYS1) (EC 2.4.1.11)
Where:
  polyGlc-GYG1:GYS1-a tetramer = complex of 2 GYS1, 2 poly((1,4)-alpha-glucosyl)GYG1, Mg2+
  poly((1,4)-alpha-glucosyl)GYG1: with O4'-glucosyl-L-tyrosine at 195
PMID: 22248338, 19699667
Leads to: step 4

Step 4. GBE1 catalyzes branch formation in polyGlc-GYG1 complexed with GYS1-a
Inputs: polyGlc-GYG1:GYS1-a tetramer
Outputs: glycogen-GYG1:GYS1-a tetramer
Compartment: cytosol
Enzyme or catalyst: GBE1, 1,4-alpha-glucan branching enzyme activity (EC 2.4.1.18)
Where:
  glycogen-GYG1:GYS1-a tetramer = complex of 2 GYS1, 2 glycogen-GYG1, Mg2+
  glycogen-GYG1: with O4'-glucosyl-L-tyrosine at 195
PMID: 8613547, 22248338
Leads to: step 5

Step 5. PPP1R3C binds to glycogen:GYG1:GYS1
Inputs: glycogen-GYG1:GYS1-a tetramer + PPP1R3C
Outputs: PPP1R3C:glycogen-GYG1:GYS1-a tetramer
Compartment: cytosol
Enzyme or catalyst: PPP1R3C, protein-macromolecule adaptor activity
Where:
  PPP1R3C:glycogen-GYG1:GYS1-a tetramer = complex of 2 GYS1, 2 glycogen-GYG1, PPP1R3C, Mg2+
PMID: 18070875
Leads to: step 6

Step 6. GYS1 catalyzes the incorporation of phosphoglucose into glycogen-GYG1
Inputs: UDP-Glc + PPP1R3C:glycogen-GYG1:GYS1-a tetramer
Outputs: PPP1R3C:phosphoglycogen-GYG1:GYS1-a tetramer + H+ + UMP
Compartment: cytosol
Enzyme or catalyst: PPP1R3C:glycogen-GYG1:GYS1-a tetramer, glycogen synthase activity, transferring glucose-1-phosphate (active unit: GYS1)
Where:
  PPP1R3C:phosphoglycogen-GYG1:GYS1-a tetramer = complex of 2 GYS1, 2 polysaccharide-P-GYG1, PPP1R3C, Mg2+
  polysaccharide-P-GYG1: with O4'-glucosyl-L-tyrosine at 195
  UMP = uridine 5'-monophosphate(2-)
PMID: 26216881, 23663739, 21356517, 25416783

Step 7. Autoglucosylation of GYG2 complexed with GYS2-a
Inputs: 8 UDP-Glc + GYG2:GYS2-a tetramer
Outputs: 8 UDP + 8 H+ + oligoGlc-GYG2:GYS2-a tetramer
Compartment: cytosol
Enzyme or catalyst: GYG2:GYS2-a tetramer, glycogenin glucosyltransferase activity (active unit: GYG2) (EC 2.4.1.186)
Where:
  GYG2:GYS2-a tetramer = complex of 2 GYG2, Mg2+, 2 GYS2
  oligoGlc-GYG2:GYS2-a tetramer = complex of 2 oligo((1,4)-alpha-glycosyl) GYG2, Mg2+, 2 GYS2
  oligo((1,4)-alpha-glycosyl) GYG2: with O4'-glucosyl-L-tyrosine at 228
PMID: 22248338, 9346895
Leads to: step 8

Step 8. GYS2 catalyzes the polyglucosylation of oligoGlc-GYG2
Inputs: 8 UDP-Glc + oligoGlc-GYG2:GYS2-a tetramer
Outputs: 8 UDP + 8 H+ + polyGlc-GYG2:GYS2-a tetramer
Compartment: cytosol
Enzyme or catalyst: oligoGlc-GYG2:GYS2-a tetramer, alpha-1,4-glucan glucosyltransferase (UDP-glucose donor) activity (active unit: GYS2) (EC 2.4.1.11)
Where:
  polyGlc-GYG2:GYS2-a tetramer = complex of 2 poly((1,4)-alpha-glucosyl)GYG2, Mg2+, 2 GYS2
  poly((1,4)-alpha-glucosyl)GYG2: with O4'-glucosyl-L-tyrosine at 228
PMID: 9691087, 22248338
Leads to: step 9

Step 9. GBE1 catalyzes branch formation in polyGlc-GYG2 complexed with GYS2-a
Inputs: polyGlc-GYG2:GYS2-a tetramer
Outputs: glycogen-GYG2:GYS2-a tetramer
Compartment: cytosol
Enzyme or catalyst: GBE1, 1,4-alpha-glucan branching enzyme activity (EC 2.4.1.18)
Where:
  glycogen-GYG2:GYS2-a tetramer = complex of 2 glycogen-GYG2, Mg2+, 2 GYS2
  glycogen-GYG2: with O4'-glucosyl-L-tyrosine at 228
PMID: 8613547, 22248338
Leads to: step 10

Step 10. PPP1R3C binds to glycogen:GYG2:GYS2
Inputs: PPP1R3C + glycogen-GYG2:GYS2-a tetramer
Outputs: PPP1R3C:glycogen-GYG2:GYS2-a tetramer
Compartment: cytosol
Enzyme or catalyst: PPP1R3C, protein-macromolecule adaptor activity
Where:
  PPP1R3C:glycogen-GYG2:GYS2-a tetramer = complex of 2 glycogen-GYG2, PPP1R3C, Mg2+, 2 GYS2
PMID: 18070875
Leads to: step 11

Step 11. GYS2 catalyzes the incorporation of phosphoglucose into glycogen-GYG2
Inputs: PPP1R3C:glycogen-GYG2:GYS2-a tetramer + UDP-Glc
Outputs: PPP1R3C:phosphoglycogen-GYG2:GYS2-a tetramer + H+ + UMP
Compartment: cytosol
Enzyme or catalyst: PPP1R3C:glycogen-GYG2:GYS2-a tetramer, glycogen synthase activity, transferring glucose-1-phosphate (active unit: GYS2)
Where:
  PPP1R3C:phosphoglycogen-GYG2:GYS2-a tetramer = complex of 2 polysaccharide-P-GYG2, PPP1R3C, Mg2+, 2 GYS2
  polysaccharide-P-GYG2: with O4'-glucosyl-L-tyrosine at 228
PMID: 26216881, 23663739, 21356517, 25416783, 18070875

Step 12. Autoglucosylation of GYG1 complexed with GYS1-b
Inputs: GYG1:GYS1-b tetramer + 8 UDP-Glc
Outputs: 8 UDP + 8 H+ + oligoGlc-GYG1:GYS1-b tetramer
Compartment: cytosol
Enzyme or catalyst: GYG1:GYS1-b tetramer, glycogenin glucosyltransferase activity (active unit: GYG1) (EC 2.4.1.186)
Where:
  GYG1:GYS1-b tetramer = complex of 2 GYG1, Mg2+, 2 phospho-GYS1
  phospho-GYS1: with O-phospho-L-serine
  oligoGlc-GYG1:GYS1-b tetramer = complex of 2 oligo((1,4)-alpha-glucosyl) GYG1, Mg2+, 2 phospho-GYS1
PMID: 22248338, 20357282
Leads to: step 13

Step 13. Phosphorylated GYS1 catalyzes the polyglucosylation of oligoGlc-GYG1
Inputs: oligoGlc-GYG1:GYS1-b tetramer + 8 UDP-Glc
Outputs: 8 UDP + 8 H+ + polyGlc-GYG1:GYS1-b tetramer
Compartment: cytosol
Enzyme or catalyst: oligoGlc-GYG1:GYS1-b tetramer, alpha-1,4-glucan glucosyltransferase (UDP-glucose donor) activity (active unit: phospho-GYS1) (EC 2.4.1.11)
Positive regulators: G6P
Where:
  polyGlc-GYG1:GYS1-b tetramer = complex of 2 poly((1,4)-alpha-glucosyl)GYG1, Mg2+, 2 phospho-GYS1
  G6P = alpha-D-glucose 6-phosphate(2-)
PMID: 22248338, 19699667
Leads to: step 14

Step 14. GBE1 catalyzes branch formation in polyGlc-GYG1 complexed with GYS1-b
Inputs: polyGlc-GYG1:GYS1-b tetramer
Outputs: glycogen-GYG1:GYS1-b tetramer
Compartment: cytosol
Enzyme or catalyst: GBE1, 1,4-alpha-glucan branching enzyme activity (EC 2.4.1.18)
Where:
  glycogen-GYG1:GYS1-b tetramer = complex of 2 glycogen-GYG1, Mg2+, 2 phospho-GYS1
PMID: 8613547, 22248338

Step 15. Autoglucosylation of GYG2 complexed with GYS2-b
Inputs: GYG2:GYS2-b tetramer + 8 UDP-Glc
Outputs: 8 UDP + oligoGlc-GYG2:GYS2-b tetramer + 8 H+
Compartment: cytosol
Enzyme or catalyst: GYG2:GYS2-b tetramer, glycogenin glucosyltransferase activity (active unit: GYG2) (EC 2.4.1.186)
Where:
  GYG2:GYS2-b tetramer = complex of 2 GYG2, 2 p-S-GYS2, Mg2+
  p-S-GYS2: with O-phospho-L-serine
  oligoGlc-GYG2:GYS2-b tetramer = complex of 2 p-S-GYS2, 2 oligo((1,4)-alpha-glycosyl) GYG2, Mg2+
PMID: 22248338, 9346895

Step 16. EPM2A dimer dephosphorylates phosphoglycogen-GYG1
Inputs: H2O + EPM2A:PPP1R3C:phosphoglycogen-GYG1:GYS1-a tetramer
Outputs: EPM2A:PPP1R3C:glycogen-GYG1:GYS1-a tetramer + Pi
Compartment: cytosol
Enzyme or catalyst: EPM2A:PPP1R3C:phosphoglycogen-GYG1:GYS1-a tetramer, carbohydrate phosphatase activity
Where:
  EPM2A:PPP1R3C:phosphoglycogen-GYG1:GYS1-a tetramer = complex of 2 GYS1, 2 polysaccharide-P-GYG1, PPP1R3C, EPM2A dimer, Mg2+
  EPM2A dimer = complex of 2 Ghost homologue of EPM2A
  EPM2A:PPP1R3C:glycogen-GYG1:GYS1-a tetramer = complex of 2 GYS1, 2 glycogen-GYG1, PPP1R3C, EPM2A dimer, Mg2+
PMID: 25538239, 25544560, 18040046

Step 17. EPM2A dimer dephosphorylates phosphoglycogen-GYG2
Inputs: H2O + EPM2A:PPP1R3C:phosphoglycogen-GYG2:GYS2-a tetramer
Outputs: EPM2A:PPP1R3C:glycogen-GYG2:GYS2-a tetramer + Pi
Compartment: cytosol
Enzyme or catalyst: EPM2A:PPP1R3C:phosphoglycogen-GYG2:GYS2-a tetramer, carbohydrate phosphatase activity
Where:
  EPM2A:PPP1R3C:phosphoglycogen-GYG2:GYS2-a tetramer = complex of 2 polysaccharide-P-GYG2, PPP1R3C, EPM2A dimer, Mg2+, 2 GYS2
  EPM2A:PPP1R3C:glycogen-GYG2:GYS2-a tetramer = complex of 2 glycogen-GYG2, PPP1R3C, EPM2A dimer, Mg2+, 2 GYS2
PMID: 25538239, 25544560, 18040046

Participating genes (7): GBE1, GYG1, GYG2, GYS1, GYS2, PPP1R3C, UGP2